Carbohydrate metabolism > starch metabolism > biosynthesis > ADP-glucose pyrophosphorylase
Chlamydomonas reinhardtii, MapMan bin assignment (PLAZA 5.0)

Identifier: 3.2.2.3
Parent bin: Carbohydrate metabolism > starch metabolism > biosynthesis

Genes assigned to this bin (2):
- CHLRE_03g188250v5 (uncharacterized protein)
- CHLRE_13g567950v5 (uncharacterized protein)
